Organism: Flavobacterium cucumis. Proteins placed by automatic annotation (unreviewed entries).

Sub-pathway: adenosylcobalamin from cob(II)yrinate a,c-diamide
Step 2 of 7: corrinoid adenosyltransferase (EC 2.5.1.17). Genes: SAMN05443547_0107 (A0A1M7ZT58)
  2 cob(II)yrinate a,c diamide + reduced [electron-transfer flavoprotein] + 2 ATP = 2 adenosylcob(III)yrinate a,c-diamide + 2 triphosphate + oxidized [electron-transfer flavoprotein] + 3 H(+) [RHEA:11528]
  2 cob(II)alamin + reduced [electron-transfer flavoprotein] + 2 ATP = 2 adenosylcob(III)alamin + 2 triphosphate + oxidized [electron-transfer flavoprotein] + 3 H(+) [RHEA:28671]

Pathway: adenosylcobalamin biosynthesis (cofactor biosynthesis) in Flavobacterium cucumis.
